Glycerophospholipid metabolism - Candidatus Methylospira mobilis
KEGG pathway mmob00564
Organism: Candidatus Methylospira mobilis (Prokaryotes > Bacteria > other Gammaproteobacteria > Methylospira)
Derived from the reference map by orthology, which does not show that the pathway is active here.
Class: Metabolism > Lipid metabolism

Phosphatidylethanolamine (PE) biosynthesis, PA => PS => PE (module M00093, complete in this genome)
1. Phosphatidate => CDP-diacylglycerol. CTP + Phosphatidate <=> Diphosphate + CDP-diacylglycerol (R01799, EC 2.7.7.41). Catalysed by phosphatidate cytidylyltransferase: F6R98_04435.
2. CDP-diacylglycerol => Phosphatidylserine. CDP-diacylglycerol + L-Serine <=> CMP + Phosphatidylserine (R01800, EC 2.7.8.8). Catalysed by CDP-diacylglycerol---serine O-phosphatidyltransferase: pssA (F6R98_15770), pssA (F6R98_12875).
3. Phosphatidylserine => Phosphatidylethanolamine. Phosphatidylserine <=> Phosphatidylethanolamine + CO2 (R02055, EC 4.1.1.65). Catalysed by phosphatidylserine decarboxylase: psd (F6R98_06340).

Further reactions
* 1,2-Diacyl-sn-glycerol => Phosphatidate. ATP + 1,2-Diacyl-sn-glycerol <=> ADP + Phosphatidate (R02240, EC 2.7.1.107). Catalysed by diacylglycerol kinase (ATP): F6R98_20140.
* sn-Glycerol 3-phosphate <=> Glycerone phosphate. sn-Glycerol 3-phosphate + NAD+ <=> Glycerone phosphate + NADH + H+ (R00842, EC 1.1.1.94). Catalysed by glycerol-3-phosphate dehydrogenase (NAD(P)+): F6R98_06640.
* 1-Acyl-sn-glycerol 3-phosphate => Phosphatidate. Phosphatidate + CoA <=> 1-Acyl-sn-glycerol 3-phosphate + Acyl-CoA (R02241, EC 2.3.1.51). Catalysed by 1-acyl-sn-glycerol-3-phosphate acyltransferase: F6R98_05000.
* sn-Glycerol 3-phosphate <=> Glycerone phosphate. sn-Glycerol 3-phosphate + NADP+ <=> Glycerone phosphate + NADPH + H+ (R00844, EC 1.1.1.94). Catalysed by glycerol-3-phosphate dehydrogenase (NAD(P)+): F6R98_06640.
* sn-Glycerol 3-phosphate <=> Glycerone phosphate. sn-Glycerol 3-phosphate + FAD <=> Glycerone phosphate + FADH2 (R00848, EC 1.1.5.3). Catalysed by glycerol-3-phosphate dehydrogenase subunit C: F6R98_02155.
* sn-Glycerol 3-phosphate => 1-Acyl-sn-glycerol 3-phosphate. Acyl phosphate + sn-Glycerol 3-phosphate <=> 1-Acyl-sn-glycerol 3-phosphate + Orthophosphate (R12241, EC 2.3.1.275). Catalysed by acyl phosphate:glycerol-3-phosphate acyltransferase: plsY (F6R98_18570).
* Ethanolamine <=> Acetaldehyde. Ethanolamine <=> Acetaldehyde + Ammonia (R00749, EC 4.3.1.7). Catalysed by ethanolamine ammonia-lyase large subunit: F6R98_17685; ethanolamine ammonia-lyase small subunit: F6R98_17690.
* 2-Acyl-sn-glycero-3-phosphoethanolamine => Phosphatidylethanolamine. Acyl-[acyl-carrier protein] + 2-Acyl-sn-glycero-3-phosphoethanolamine <=> Acyl-carrier protein + Phosphatidylethanolamine (R04864, EC 2.3.1.40). Catalysed by acyl-[acyl-carrier-protein]-phospholipid O-acyltransferase / long-chain-fatty-acid--[acyl-carrier-protein] ligase: F6R98_17085.
* CDP-diacylglycerol => Phosphatidylglycerophosphate. CDP-diacylglycerol + sn-Glycerol 3-phosphate <=> CMP + Phosphatidylglycerophosphate (R01801, EC 2.7.8.5). Catalysed by CDP-diacylglycerol---glycerol-3-phosphate 3-phosphatidyltransferase: pgsA (F6R98_11690).
* Phosphatidylglycerophosphate => Phosphatidylglycerol. Phosphatidylglycerophosphate + H2O <=> Phosphatidylglycerol + Orthophosphate (R02029, EC 3.1.3.27). Catalysed by phosphatidylglycerophosphatase A: F6R98_12510.

Modules complete in this genome
* Phosphatidylethanolamine (PE) biosynthesis, PA => PS => PE (M00093)
